UDP-N-acetyl-alpha-D-glucosamine biosynthesis in Parashewanella spongiae

Class: Nucleotide-sugar biosynthesis. Proteins placed by automatic annotation (unreviewed entries).

Sub-pathway: UDP-N-acetyl-alpha-D-glucosamine from N-acetyl-alpha-D-glucosamine 1-phosphate
Step 1 of 1: UDP-N-acetylglucosamine diphosphorylase (EC 2.7.7.23); glucosamine-1-phosphate N-acetyltransferase (EC 2.3.1.157). Genes: glmU (D5R81_08325, A0A3A6UF45)
  N-acetyl-alpha-D-glucosamine 1-phosphate + UTP + H(+) = UDP-N-acetyl-alpha-D-glucosamine + diphosphate [RHEA:13509]
  alpha-D-glucosamine 1-phosphate + acetyl-CoA = N-acetyl-alpha-D-glucosamine 1-phosphate + CoA + H(+) [RHEA:13725]
